Organism: Eucalyptus grandis. PlantSEED functional roles with their genes and reactions; genes were assigned by protein similarity to curated Arabidopsis enzymes.

Very-long-chain (3R)-3-hydroxyacyl-[acyl-carrier protein] dehydratase (EC 4.2.1.134)
  genes: Eucgr.K02898.1
  (3R)-3-hydroxy-lignoceroyl-CoA <=> H2O + (2E)-lignocerenoyl-CoA
  (3R)-3-hydroxy-behenoyl-CoA <=> H2O + (2E)-docosenoyl-CoA
  (3R)-3-hydroxy-cerotoyl-CoA <=> H2O + (2E)-cerotenoyl-CoA
Very-long-chain 3-oxoacyl-CoA reductase of elongase (EC 1.1.1.330)
  genes: Eucgr.H04717.1, Eucgr.B03234.1, Eucgr.H04704.1, Eucgr.H04715.1, Eucgr.H04707.1, Eucgr.H04705.1, Eucgr.H04702.1, Eucgr.H04703.1, Eucgr.H04708.1
  NADP + (3R)-3-hydroxy-lignoceroyl-CoA <=> NADPH + H+ + 3-oxo-lignoceroyl-CoA
  NADP + (3R)-3-hydroxy-behenoyl-CoA <=> NADPH + H+ + 3-oxo-behenoyl-CoA
  NADP + (3R)-3-hydroxy-cerotoyl-CoA <=> NADPH + H+ + 3-oxo-cerotoyl-CoA
Very-long-chain 3-oxoacyl-CoA synthase (EC 2.3.1.199)
  genes: Eucgr.G02324.1, Eucgr.D02646.1, Eucgr.J01159.1, Eucgr.H00235.1, Eucgr.H00234.1, Eucgr.H00227.1, Eucgr.D00054.1, Eucgr.H00229.1, Eucgr.D00056.1, Eucgr.H00232.1, Eucgr.B01484.1, Eucgr.H00225.1, Eucgr.H00226.1, Eucgr.B02412.1, Eucgr.I01277.1, Eucgr.H03186.1, Eucgr.C04159.1, Eucgr.D00055.1, Eucgr.C01804.1, Eucgr.J02097.1, Eucgr.H03940.1, Eucgr.A02860.1, Eucgr.F02683.1, Eucgr.G03137.1, Eucgr.C03177.1
  Malonyl-CoA + Very-long-Chain-234-Saturated-acyl-CoAs <=> CoA + CO2 + Very-Long-Chain-oxoacyl-CoAs
Very-long-chain enoyl-CoA reductase (EC 1.3.1.93)
  genes: Eucgr.G02931.1
  NADP + Very-long-Chain-234-Saturated-acyl-CoAs <=> NADPH + H+ + Very-Long-Chain-Trans-23-Dehydroacyl-CoA

PlantSEED subsystem: Very long  fatty acid biosynthesis.
Class: Fatty acids
MetaCyc pathways covered: very long chain fatty acid biosynthesis I